Aminobenzoate degradation - Megalodesulfovibrio gigas
KEGG pathway dgg00627
Organism: Megalodesulfovibrio gigas (Prokaryotes > Bacteria > Thermodesulfobacteriota > Megalodesulfovibrio)
Genes are placed on KEGG's reference pathway by orthology. The organism may not use every step.
Class: Metabolism > Xenobiotics biodegradation and metabolism

## Reactions
- Benzoyl phosphate => Benzoate. Benzoyl phosphate + H2O <=> Benzoate + Orthophosphate (R01421, EC 3.6.1.7). Catalysed by acylphosphatase: DGI_1898.
- Phenol => 4-Hydroxybenzoate. 4-Hydroxybenzoate <=> Phenol + CO2 (R01238, EC 4.1.1.61). Catalysed by flavin prenyltransferase: DGI_1103.

## Compounds on the reference map, across all species
Catechol; Anthranilate; Phenol; 4-Hydroxybenzoate; Benzoate; 2,3-Dihydroxybenzoate; 3,4-Dihydroxybenzoate; Benzaldehyde; Aniline; p-Benzoquinone; Benzoyl-CoA; Hydroquinone; 4-Aminobenzoate; 3-Hydroxyanthranilate; 4-Hydroxybenzaldehyde; 4-Hydroxy-3-methoxy-benzaldehyde; 4-Nitrophenol; Crotonoyl-CoA; 1,2,3-Trihydroxybenzene; (S)-3-Hydroxybutanoyl-CoA; Gallate; o-Methoxyphenol; (R)-Mandelate; (S)-Mandelate; 2-Aminophenol; alpha-Oxo-benzeneacetic acid; Phloroglucinol; 2-Maleylacetate; 4-Nitrocatechol; Anthraniloyl-CoA; 4-Hydroxyaniline; Hydroxylaminobenzene; Phenolic phosphate; Benzene-1,2,4-triol; 4-Hydroxybenzoyl-CoA; (S)-4-Hydroxymandelate; 4-Nitrophenyl phosphate; 4-Hydroxyphenylglyoxylate; 2-Pyrone-4,6-dicarboxylate; 2-Aminomuconate semialdehyde; (1E)-4-Oxobut-1-ene-1,2,4-tricarboxylate; 4-Carboxy-2-hydroxymuconate semialdehyde; 2-Amino-5-oxocyclohex-1-enecarbonyl-CoA; 3-O-Methylgallate; Benzoyl phosphate; Vanillyl alcohol; 4-Aminobenzenesulfonate; Terephthalate; Parathion; Aminoparathion; Paraoxon; Diethylthiophosphoric acid; Diethylphosphoric acid; Vanillate; 4-Carboxy-4'-sulfoazobenzene; 4-Sulfocatechol; 3-Sulfomuconate; 4-Sulfolactone; Dihydrophloroglucinol; Nitrobenzene; Nitrosobenzene; 2-Hydroxy-1,4-benzoquinone; (R)-Mandelamide; 1,4-Cyclohexanedione; Benzonitrile; Benzamide; Syringic acid; 3-Nitrophenol; 3-Hydroxyaminophenol; Aminohydroquinone; Phenylboronic acid; o-Nitrobenzoate; o-Hydroxylaminobenzoate; Cyclopropanecarboxylate; Cyclopropanecarboxyl-CoA; 3-Hydroxy-5-oxohexanoate; 3-Hydroxy-5-oxohexanoyl-CoA; Thiobenzamide; Thiobenzamide S-oxide; Thiobenzamide S,S-dioxide; 5-Carboxyvanillic acid; 4-Carboxy-2-hydroxy-6-methoxy-6-oxohexa-2,4-dienoate; 5,5'-Dehydrodivanillate; 2,2',3-Trihydroxy-3'-methoxy-5,5'-dicarboxybiphenyl; 4-[2-(5-Carboxy-2-hydroxy-3-methoxyphenyl)-2-oxoethylidene]-2-hydroxy-2-pentenedioate; 4-Aminocatechol

## Related pathways
- Tryptophan metabolism
